# Pentose phosphate pathway - Francisella marina
KEGG pathway fmi00030
Organism: Francisella marina (Prokaryotes > Bacteria > other Gammaproteobacteria > Francisella)
Derived from the reference map by orthology, which does not show that the pathway is active here.
Class: Metabolism > Carbohydrate metabolism

The pentose phosphate pathway is a process of glucose turnover that produces NADPH as reducing equivalents and pentoses as essential parts of nucleotides. There are two different phases in the pathway. One is irreversible oxidative phase in which glucose-6P is converted to ribulose-5P by oxidative decarboxylation, and NADPH is generated. The other is reversible non-oxidative phase in which phosphorylated sugars are interconverted to generate xylulose-5P, ribulose-5P, and ribose-5P. Phosphoribosyl pyrophosphate (PRPP) formed from ribose-5P is an activated compound used in the biosynthesis of histidine and purine/pyrimidine nucleotides. This pathway map also shows the Entner-Doudoroff pathway where 6-P-gluconate is dehydrated and then cleaved into pyruvate and glyceraldehyde-3P.

Pentose phosphate pathway, non-oxidative phase, fructose-6P => ribose-5P (module M00007, complete in this genome)
1) D-Fructose 6-phosphate + D-Glyceraldehyde 3-phosphate <=> D-Erythrose 4-phosphate + D-Xylulose 5-phosphate (R01067, EC 2.2.1.1). Catalysed by transketolase: tkt (F0R74_05450).
2) D-Erythrose 4-phosphate + D-Fructose 6-phosphate <=> Sedoheptulose 7-phosphate + D-Glyceraldehyde 3-phosphate. Sedoheptulose 7-phosphate + D-Glyceraldehyde 3-phosphate <=> D-Erythrose 4-phosphate + D-Fructose 6-phosphate (R08575, EC 2.2.1.2). Catalysed by transaldolase: tal (F0R74_02870).
3) Sedoheptulose 7-phosphate + D-Glyceraldehyde 3-phosphate <=> D-Ribose 5-phosphate + D-Xylulose 5-phosphate (R01641, EC 2.2.1.1). Catalysed by transketolase: tkt.
4) D-Xylulose 5-phosphate <=> D-Ribulose 5-phosphate. D-Ribulose 5-phosphate <=> D-Xylulose 5-phosphate (R01529, EC 5.1.3.1). Catalysed by ribulose-phosphate 3-epimerase: rpe (F0R74_04860).
5) D-Ribulose 5-phosphate <=> D-Ribose 5-phosphate. D-Ribose 5-phosphate <=> D-Ribulose 5-phosphate (R01056, EC 5.3.1.6). Catalysed by ribose 5-phosphate isomerase A: rpiA (F0R74_04635).

Pentose phosphate pathway (Pentose phosphate cycle) (module M00004, partly present)
1) beta-D-Glucose 6-phosphate => D-Glucono-1,5-lactone 6-phosphate. Reaction R02736 or R10907. No gene is listed for this step.
2) D-Glucono-1,5-lactone 6-phosphate => 6-Phospho-D-gluconate. Reaction R02035. No gene is listed for this step.
3) 6-Phospho-D-gluconate => D-Ribulose 5-phosphate. Reaction R01528 or R10221. No gene is listed for this step.
4) D-Ribulose 5-phosphate <=> D-Xylulose 5-phosphate. Reaction R01529 (rpe), as in step 4 of module M00007.
5) From the product of step 3: D-Ribulose 5-phosphate <=> D-Ribose 5-phosphate. Reaction R01056 (rpiA), as in step 5 of module M00007.
6) D-Ribose 5-phosphate + D-Xylulose 5-phosphate <=> Sedoheptulose 7-phosphate + D-Glyceraldehyde 3-phosphate. Reaction R01641 (tkt), as in step 3 of module M00007.
7) Sedoheptulose 7-phosphate + D-Glyceraldehyde 3-phosphate <=> D-Erythrose 4-phosphate + D-Fructose 6-phosphate. Reaction R08575 (tal), as in step 2 of module M00007.
8) D-Erythrose 4-phosphate + D-Xylulose 5-phosphate <=> D-Fructose 6-phosphate + D-Glyceraldehyde 3-phosphate. Reaction R01067 (tkt), as in step 1 of module M00007.
9) D-Fructose 6-phosphate <=> alpha-D-Glucose 6-phosphate. alpha-D-Glucose 6-phosphate <=> D-Fructose 6-phosphate (R13199, EC 5.3.1.9). Catalysed by glucose-6-phosphate isomerase: F0R74_01800.
10) alpha-D-Glucose 6-phosphate <=> beta-D-Glucose 6-phosphate (R02739, EC 5.3.1.9). Catalysed by glucose-6-phosphate isomerase: F0R74_01800.

Further reactions
- D-Fructose 1,6-bisphosphate <=> D-Glyceraldehyde 3-phosphate. D-Fructose 1,6-bisphosphate <=> Glycerone phosphate + D-Glyceraldehyde 3-phosphate (R01068, EC 4.1.2.13). Catalysed by fructose-bisphosphate aldolase, class II: F0R74_05430.
- 2-Dehydro-3-deoxy-6-phospho-D-gluconate <=> D-Glyceraldehyde 3-phosphate + Pyruvate (R05605, EC 4.1.2.14). Catalysed by 2-dehydro-3-deoxyphosphogluconate aldolase / (4S)-4-hydroxy-2-oxoglutarate aldolase: eda (F0R74_03135).
- D-Ribose 5-phosphate <=> 5-Phospho-alpha-D-ribose 1-diphosphate. ATP + D-Ribose 5-phosphate <=> AMP + 5-Phospho-alpha-D-ribose 1-diphosphate (R01049, EC 2.7.6.1). Catalysed by ribose-phosphate pyrophosphokinase: F0R74_02365.
- 2-Dehydro-3-deoxy-D-gluconate => 2-Dehydro-3-deoxy-6-phospho-D-gluconate. ATP + 2-Dehydro-3-deoxy-D-gluconate <=> ADP + 2-Dehydro-3-deoxy-6-phospho-D-gluconate (R01541, EC 2.7.1.45). Catalysed by 2-dehydro-3-deoxygluconokinase: F0R74_03140.
- D-Fructose 1,6-bisphosphate => D-Fructose 6-phosphate. D-Fructose 1,6-bisphosphate + H2O <=> D-Fructose 6-phosphate + Orthophosphate (R00762, EC 3.1.3.11). Catalysed by fructose-1,6-bisphosphatase II: glpX (F0R74_09930).
- alpha-D-Glucose 6-phosphate <=> beta-D-Fructose 6-phosphate (R02740, EC 5.3.1.9). Catalysed by glucose-6-phosphate isomerase: F0R74_01800.
- D-Ribose <=> D-Ribose 5-phosphate. ATP + D-Ribose <=> ADP + D-Ribose 5-phosphate (R01051, EC 2.7.1.15). Catalysed by ribokinase: rbsK (F0R74_08400).
- alpha-D-Ribose 1-phosphate <=> D-Ribose 5-phosphate (R01057, EC 5.4.2.2, 5.4.2.7). Catalysed by phosphoglucomutase: F0R74_00985; phosphopentomutase: F0R74_07365.
- 2-Deoxy-D-ribose 1-phosphate <=> 2-Deoxy-D-ribose 5-phosphate (R02749, EC 5.4.2.7). Catalysed by phosphopentomutase: F0R74_07365.
- 2-Deoxy-D-ribose 5-phosphate <=> D-Glyceraldehyde 3-phosphate. 2-Deoxy-D-ribose 5-phosphate <=> D-Glyceraldehyde 3-phosphate + Acetaldehyde (R01066, EC 4.1.2.4). Catalysed by deoxyribose-phosphate aldolase: deoC (F0R74_07360).
- Deoxyribose <=> 2-Deoxy-D-ribose 5-phosphate. 2-Deoxy-D-ribose 5-phosphate + ADP <=> Deoxyribose + ATP (R02750, EC 2.7.1.15). Catalysed by ribokinase: rbsK.

Compounds on the reference map, across all species
Pyruvate; D-Glucose; D-Fructose 6-phosphate; D-Ribose 5-phosphate; D-Glyceraldehyde 3-phosphate; 5-Phospho-alpha-D-ribose 1-diphosphate; D-Ribose; 3-Phospho-D-glycerate; D-Glucono-1,5-lactone; D-Ribulose 5-phosphate; 2-Dehydro-3-deoxy-D-gluconate; beta-D-Glucose; D-Xylulose 5-phosphate; D-Gluconic acid; D-Glycerate; D-Erythrose 4-phosphate; 6-Phospho-D-gluconate; D-Fructose 1,6-bisphosphate; D-Glyceraldehyde; alpha-D-Ribose 1-phosphate; 2-Phospho-D-glycerate; alpha-D-Glucose 6-phosphate; 2-Deoxy-D-ribose 1-phosphate; 2-Deoxy-D-ribose 5-phosphate; D-Ribose 1,5-bisphosphate; beta-D-Glucose 6-phosphate; D-Ribulose 1,5-bisphosphate; 6-Phospho-2-dehydro-D-gluconate; D-Glucono-1,5-lactone 6-phosphate; Deoxyribose; Sedoheptulose; 2-Amino-2-deoxy-D-gluconate; 2-Dehydro-3-deoxy-6-phospho-D-gluconate; Sedoheptulose 7-phosphate; D-arabino-Hex-3-ulose 6-phosphate; 2-Keto-D-gluconic acid; D-Glucosaminate-6-phosphate

Modules complete in this genome
- Glucuronate degradation, glucuronate => pyruvate + glyceraldehyde-3P (M00061)
- PRPP biosynthesis, ribose-5P => PRPP (M00005)
- Pentose phosphate pathway, non-oxidative phase, fructose-6P => ribose-5P (M00007)

Related pathways
- Glycolysis / Gluconeogenesis; Pentose and glucuronate interconversions; Galactose metabolism; Purine metabolism; Pyrimidine metabolism; Histidine metabolism; Glyoxylate and dicarboxylate metabolism; Vitamin B6 metabolism
